# Xylene degradation - Burkholderia dolosa
KEGG pathway bdl00622
Organism: Burkholderia dolosa (Prokaryotes > Bacteria > Betaproteobacteria > Burkholderia)
The steps and any description are KEGG's general ones. This genome's genes are matched to them by orthology.
Class: Metabolism > Xenobiotics biodegradation and metabolism

## Benzoate degradation, benzoate => catechol / methylbenzoate => methylcatechol (module M00551, complete in this genome)
(1) Benzoate => (1R,6S)-1,6-Dihydroxycyclohexa-2,4-diene-1-carboxylate. Benzoate + NADH + H+ + Oxygen <=> (1R,6S)-1,6-Dihydroxycyclohexa-2,4-diene-1-carboxylate + NAD+ (R05621, EC 1.14.12.10). Catalysed by benzoate/toluate 1,2-dioxygenase subunit alpha: cbdA (AK34_5718); benzoate/toluate 1,2-dioxygenase subunit beta: benB (AK34_5717); benzoate/toluate 1,2-dioxygenase reductase component: AK34_5716.
(2) (1R,6S)-1,6-Dihydroxycyclohexa-2,4-diene-1-carboxylate => Catechol. (1R,6S)-1,6-Dihydroxycyclohexa-2,4-diene-1-carboxylate + NAD+ <=> Catechol + NADH + CO2 + H+ (R00813, EC 1.3.1.25). Catalysed by dihydroxycyclohexadiene carboxylate dehydrogenase: AK34_5715.
(3) New starting compound: Toluate => cis-1,2-Dihydroxy-4-methylcyclohexa-3,5-diene-1-carboxylate. Toluate + Oxygen + NADH + H+ <=> cis-1,2-Dihydroxy-4-methylcyclohexa-3,5-diene-1-carboxylate + NAD+ (R05290, EC 1.14.12.-). Catalysed by benzoate/toluate 1,2-dioxygenase subunit alpha: cbdA; benzoate/toluate 1,2-dioxygenase subunit beta: benB; benzoate/toluate 1,2-dioxygenase reductase component: AK34_5716.
(4) cis-1,2-Dihydroxy-4-methylcyclohexa-3,5-diene-1-carboxylate => 4-Methylcatechol. cis-1,2-Dihydroxy-4-methylcyclohexa-3,5-diene-1-carboxylate + NAD+ <=> 4-Methylcatechol + CO2 + NADH + H+ (R05292, EC 1.3.1.67). Catalysed by dihydroxycyclohexadiene carboxylate dehydrogenase: AK34_5715.
(5) New starting compound: o-Toluate => 1,2-Dihydroxy-6-methylcyclohexa-3,5-dienecarboxylate. o-Toluate + Oxygen + NADH + H+ <=> 1,2-Dihydroxy-6-methylcyclohexa-3,5-dienecarboxylate + NAD+ (R05428, EC 1.14.12.-). Catalysed by benzoate/toluate 1,2-dioxygenase subunit alpha: cbdA; benzoate/toluate 1,2-dioxygenase subunit beta: benB; benzoate/toluate 1,2-dioxygenase reductase component: AK34_5716.
(6) 1,2-Dihydroxy-6-methylcyclohexa-3,5-dienecarboxylate => 2,3-Dihydroxytoluene. 1,2-Dihydroxy-6-methylcyclohexa-3,5-dienecarboxylate + NAD+ <=> 2,3-Dihydroxytoluene + NADH + CO2 + H+ (R05314, EC 1.3.1.68). Catalysed by dihydroxycyclohexadiene carboxylate dehydrogenase: AK34_5715.
(7) New starting compound: m-Methylbenzoate => 1,6-Dihydroxy-5-methylcyclohexa-2,4-dienecarboxylate. m-Methylbenzoate + NADH + Oxygen + H+ <=> 1,6-Dihydroxy-5-methylcyclohexa-2,4-dienecarboxylate + NAD+ (R05665, EC 1.14.12.-). Catalysed by benzoate/toluate 1,2-dioxygenase subunit alpha: cbdA; benzoate/toluate 1,2-dioxygenase subunit beta: benB; benzoate/toluate 1,2-dioxygenase reductase component: AK34_5716.
(8) 1,6-Dihydroxy-5-methylcyclohexa-2,4-dienecarboxylate => 2,3-Dihydroxytoluene. 1,6-Dihydroxy-5-methylcyclohexa-2,4-dienecarboxylate + NAD+ <=> 2,3-Dihydroxytoluene + CO2 + NADH + H+ (R05309, EC 1.3.1.-). Catalysed by dihydroxycyclohexadiene carboxylate dehydrogenase: AK34_5715.

## Further reactions
2-Hydroxy-5-methyl-cis,cis-muconate <=> 2-Oxo-5-methyl-cis-muconate (R05389, EC 5.3.2.6). Catalysed by 4-oxalocrotonate tautomerase: dmpI (AK34_3806), AK34_4564.
Toluate => cis-1,2-Dihydroxy-4-methylcyclohexa-3,5-diene-1-carboxylate. Toluate + Oxygen + NADPH + H+ <=> cis-1,2-Dihydroxy-4-methylcyclohexa-3,5-diene-1-carboxylate + NADP+ (R05291, EC 1.14.12.-). Catalysed by benzoate/toluate 1,2-dioxygenase subunit alpha: cbdA; benzoate/toluate 1,2-dioxygenase subunit beta: benB; benzoate/toluate 1,2-dioxygenase reductase component: AK34_5716.
cis-1,2-Dihydroxy-4-methylcyclohexa-3,5-diene-1-carboxylate => 4-Methylcatechol. cis-1,2-Dihydroxy-4-methylcyclohexa-3,5-diene-1-carboxylate + NADP+ <=> 4-Methylcatechol + CO2 + NADPH + H+ (R05293, EC 1.3.1.67). Catalysed by dihydroxycyclohexadiene carboxylate dehydrogenase: AK34_5715.

## Modules complete in this genome
Benzoate degradation, benzoate => catechol / methylbenzoate => methylcatechol (M00551)
